Organism: Roseivivax marinus TCYB24, genome GCF_022410435.1 (Alphaproteobacteria); 17 of 23 orthologous groups of one pathway present.

- AroG2, 3-deoxy-D-arabino-heptulosonate 7-phosphate (DAHP) synthase (COG3200; EC 2.5.1.54): LVO79_RS07375 (WP_240093856.1, 456 aa)
  D-erythrose 4-phosphate + phosphoenolpyruvate + H2O = 7-phospho-2-dehydro-3-deoxy-D-arabino-heptonate + phosphate
- AroB, 3-dehydroquinate synthetase (COG0337; EC 4.2.3.4): LVO79_RS08980 (WP_240094041.1, 377 aa), LVO79_RS19650 (WP_240094207.1, 406 aa)
  7-phospho-2-dehydro-3-deoxy-D-arabino-heptonate = 3-dehydroquinate + phosphate
- AroQ, 3-dehydroquinate dehydratase (COG0757; EC 4.2.1.10): LVO79_RS02065 (WP_043843114.1, 151 aa), LVO79_RS19725 (WP_240094222.1, 148 aa)
  3-dehydroquinate = 3-dehydroshikimate + H2O
- AroE, Shikimate 5-dehydrogenase (COG0169; EC 1.1.1.25): LVO79_RS05970 (WP_240093675.1, 87 aa), LVO79_RS05975 (WP_240093676.1, 206 aa), LVO79_RS16990 (WP_240092805.1, 281 aa)
  shikimate + NADP(+) = 3-dehydroshikimate + NADPH + H(+)
- AroK, Shikimate kinase (COG0703; EC 2.7.1.71): LVO79_RS08985 (WP_043843738.1, 189 aa)
  shikimate + ATP = 3-phosphoshikimate + ADP + H(+)
- AroA, 5-enolpyruvylshikimate-3-phosphate synthase (COG0128; EC 2.5.1.19): LVO79_RS01495 (WP_240093123.1, 449 aa)
  3-phosphoshikimate + phosphoenolpyruvate = 5-O-(1-carboxyvinyl)-3-phosphoshikimate + phosphate
- AroC, Chorismate synthase (COG0082; EC 4.2.3.5): LVO79_RS01910 (WP_240093175.1, 366 aa)
  5-O-(1-carboxyvinyl)-3-phosphoshikimate = chorismate + phosphate
- PheA, Chorismate mutase (COG1605; EC 5.4.99.5): LVO79_RS00610 (WP_043842720.1, 101 aa)
  chorismate = prephenate
- PheA2, Prephenate dehydratase (COG0077; EC 4.2.1.51): LVO79_RS14150 (WP_240092459.1, 279 aa)
  prephenate + H(+) = 3-phenylpyruvate + CO2 + H2O
- TyrA, Prephenate dehydrogenase (COG0287; EC 1.3.1.12): LVO79_RS17485 (WP_240092873.1, 307 aa)
  prephenate + NAD(+) = 3-(4-hydroxyphenyl)pyruvate + CO2 + NADH
- TrpE, Anthranilate/para-aminobenzoate synthases component I (COG0147): LVO79_RS08660 (WP_240094006.1, 504 aa)
- PabA, Anthranilate/para-aminobenzoate synthase component II (glutamine amidotransferase) (COG0512): LVO79_RS06735 (WP_240093771.1, 193 aa)
- TrpD, Anthranilate phosphoribosyltransferase glycosyltransferase domain (COG0547; EC 2.4.2.18): LVO79_RS06730 (WP_240093770.1, 337 aa), LVO79_RS07265 (WP_240093840.1, 319 aa)
  N-(5-phospho-beta-D-ribosyl)anthranilate + diphosphate = 5-phospho-alpha-D-ribose 1-diphosphate + anthranilate
- TrpF, Phosphoribosylanthranilate isomerase (COG0135; EC 5.3.1.24): LVO79_RS01535 (WP_240093128.1, 222 aa)
  N-(5-phospho-beta-D-ribosyl)anthranilate = 1-(2-carboxyphenylamino)-1-deoxy-D-ribulose 5-phosphate
- TrpC, Indole-3-glycerol phosphate synthase (COG0134; EC 4.1.1.48): LVO79_RS06720 (WP_043841555.1, 267 aa)
  1-(2-carboxyphenylamino)-1-deoxy-D-ribulose 5-phosphate + H(+) = (1S,2R)-1-C-(indol-3-yl)glycerol 3-phosphate + CO2 + H2O
- TrpA, Tryptophan synthase alpha chain (COG0159; EC 4.2.1.20): LVO79_RS11700 (WP_240092149.1, 263 aa)
  (1S,2R)-1-C-(indol-3-yl)glycerol 3-phosphate + L-serine = D-glyceraldehyde 3-phosphate + L-tryptophan + H2O
- TrpB, Tryptophan synthase beta chain (COG0133; EC 4.2.1.20): LVO79_RS11750 (WP_240092155.1, 406 aa)
  (1S,2R)-1-C-(indol-3-yl)glycerol 3-phosphate + L-serine = D-glyceraldehyde 3-phosphate + L-tryptophan + H2O
Not found in this genome: AroGA (COG2876), AroG1 (COG0722), AroD (COG0710), AroK2 (COG1685), AroH (COG4401), TrpB2 (COG1350)

Pathway or system: Aromatic amino acid biosynthesis.
